phaeogem Pylaiella littoralis: D-myo-inositol (1,4,5,6)-tetrakisphosphate biosynthesis
Organism: Pylaiella littoralis
3 reactions and 3 genes.

reaction | equation | compartment | EC | gene rule | PMID
2.7.1.133-RXN: ATP:1D-myo-inositol-1,3,4-trisphosphate 6-phosphotransferase | D-myo-inositol (1,3,4)-trisphosphate + ATP → H+ + D-myo-inositol (1,3,4,6)-tetrakisphosphate + ADP | cytosol | - | (P_littoralis_Contig18_123_3) or (P_littoralis_Contig217_77_2) | -
2.7.1.140-RXN: ATP:1D-myo-inositol-1,3,4,6-tetrakisphosphate 5-phosphotransferase | D-myo-inositol (1,3,4,6)-tetrakisphosphate + ATP → H+ + D-myo-inositol 1,3,4,5,6-pentakisphosphate + ADP | cytosol | - | P_littoralis_Contig29_95_3 | -
RXN-7162: ATP:1D-myo-inositol-1,4,5-trisphosphate 6-phosphotransferase | D-myo-inositol (1,4,5,6)-tetrakisphosphate + ATP → H+ + D-myo-inositol 1,3,4,5,6-pentakisphosphate + ADP | cytosol | - | P_littoralis_Contig29_95_3 | -